Organism: Pseudovibrio axinellae. Proteins placed by automatic annotation (unreviewed entries).

Sub-pathway: (S)-lactate from pyruvate
Step 1 of 1: L-lactate dehydrogenase (EC 1.1.1.27). Genes: ldh_2 (PsAD2_01848, A0A165Z751)
  (S)-lactate + NAD(+) = pyruvate + NADH + H(+) [RHEA:23444]

Pathway: pyruvate fermentation to lactate (fermentation) in Pseudovibrio axinellae.
